# Biosynthesis of various alkaloids - Solanum pennellii
KEGG pathway spen00996
Organism: Solanum pennellii (Eukaryotes > Plants > Eudicots > Nightshade family)
Genes are placed on KEGG's reference pathway by orthology. The organism may not use every step.
Class: Metabolism > Biosynthesis of other secondary metabolites

Reactions:
* 4-Hydroxy-3-methoxy-benzaldehyde => Vanillylamine. 4-Hydroxy-3-methoxy-benzaldehyde + L-Alanine <=> Vanillylamine + Pyruvate (R12622, EC 2.6.1.119). Catalysed by vanillin aminotransferase: 107007340, 107027278.
* (6E)-8-Methylnon-6-enoyl-CoA + Vanillylamine => Capsaicin. (6E)-8-Methylnon-6-enoyl-CoA + Vanillylamine <=> Capsaicin + CoA (R12626, EC 2.3.2.35). Catalysed by capsaicin synthase: 107010618, 107010671.
* Cholesterol => 22-Hydroxycholesterol. Cholesterol + [Reduced NADPH---hemoprotein reductase] + Oxygen <=> 22-Hydroxycholesterol + [Oxidized NADPH---hemoprotein reductase] + H2O (R12846, EC 1.14.14.-). Catalysed by cholesterol 22-hydroxylase: 107026047.
* 22-Hydroxycholesterol => 22,26-Dihydroxycholesterol. 22-Hydroxycholesterol + [Reduced NADPH---hemoprotein reductase] + Oxygen <=> 22,26-Dihydroxycholesterol + [Oxidized NADPH---hemoprotein reductase] + H2O (R12847, EC 1.14.14.-). Catalysed by 22-hydroxycholesterol 26-hydroxylase: 107023370, 107023638.
* 22,26-Dihydroxycholesterol => 16alpha,22,26-Trihydroxycholesterol. 22,26-Dihydroxycholesterol + 2-Oxoglutarate + Oxygen <=> 16alpha,22,26-Trihydroxycholesterol + Succinate + CO2 (R12848, EC 1.14.11.-). Catalysed by 22,26-dihydroxycholesterol 16alpha-hydroxylase: 107001751, 107025972.

Compounds on the reference map, across all species:
Acetyl-CoA; Phosphoenolpyruvate; L-Tryptophan; L-Phenylalanine; Malonyl-CoA; Anthranilate; Benzoate; Cholesterol; p-Coumaroyl-CoA; Chorismate; Prephenate; Caffeoyl-CoA; Feruloyl-CoA; trans-Cinnamate; Shikimate; 2-Methylpropanoyl-CoA; Squalene; 4-Hydroxy-3-methoxy-benzaldehyde; Salicylate; (S)-2,3-Epoxysqualene; Caffeate; Ferulate; Ephedrine; Camptothecin; (+)-(1S,2S)-Pseudoephedrine; N-Methylanthranilate; 3-alpha(S)-Strictosidine; (R)-2-Methylimino-1-phenylpropan-1-ol; N-Acetylanthranilate; Cinchonine; Solanidine; Capsaicin; 4-Hydroxy-3-methoxyphenyl-beta-hydroxypropanoyl-CoA; D-Cathine; Cathinone; Euphol; Hopane-29-acetate; Azadirachtin A; Cucurbitacin B; Cucurbitacin C; Cucurbitacin D; Cucurbitacin E; Cucurbitacin I; Acronycine; Dictamnine; Melicopicine; Peganine; Rutacridone; Skimmianine; Solanine; Tomatidine; Tomatine; Cinchonidine; N-Methylanthraniloyl-CoA; 1,3-Dihydroxy-N-methylacridone; Vanillylamine; 4-Hydroxy-2-quinolone; (-)-Norephedrine; Platydesmine; Pumiloside; Strictosamide; Deoxypumiloside; Cinchoninone; Cinchonamine; Corynantheal; Pyruvophenone; 8-Methyl-6-nonenoic acid; Cucurbitadienol; 11-Oxocucurbitadienol; (6E)-8-Methylnon-6-enoyl-CoA; 19-Hydroxycucurbitadienol; 19,25-Dihydroxycucurbitadienol; Deacetylcucurbitacin C; 11-Carbonyl-20beta-hydroxycucurbitadienol; 11-Carbonyl-2beta,20beta-dihydroxycucurbitadienol; 22-Hydroxycholesterol; 22,26-Dihydroxycholesterol; 16alpha,22,26-Trihydroxycholesterol

Related pathways:
* Glycolysis / Gluconeogenesis; Steroid biosynthesis; Phenylalanine, tyrosine and tryptophan biosynthesis; Phenylpropanoid biosynthesis
